# Lipid metabolism > fatty acid metabolism > acetyl-CoA carboxylation > polymeric acetyl-CoA carboxylase complex > carboxyltransferase subunit beta

Organism: Physcomitrium patens
Source: MapMan bin assignment (MapMan store resource 542)

Genes assigned to this bin (1):
- q00761|accd_phypa

Identifier: 5.1.3.2.2
Parent bin: Lipid metabolism > fatty acid metabolism > acetyl-CoA carboxylation > polymeric acetyl-CoA carboxylase complex
